A KEGG organism pathway
Organism: Beutenbergia cavernae (Prokaryotes > Bacteria > Actinomycetota > Beutenbergia)
Derived from the reference map by orthology, which does not show that the pathway is active here.

Reaction sequence 1
(1) 3-Phospho-D-glycerate => 3-Phosphonooxypyruvate. 3-Phospho-D-glycerate + NAD+ <=> 3-Phosphonooxypyruvate + NADH + H+ (R01513, EC 1.1.1.95). Catalysed by D-3-phosphoglycerate dehydrogenase / 2-oxoglutarate reductase: Bcav_1686, Bcav_2429.
(2) 3-Phosphonooxypyruvate => O-Phospho-L-serine. O-Phospho-L-serine + 2-Oxoglutarate <=> 3-Phosphonooxypyruvate + L-Glutamate (R04173, EC 2.6.1.52). Catalysed by phosphoserine aminotransferase: Bcav_0880.
(3) O-Phospho-L-serine => L-Serine. O-Phospho-L-serine + H2O <=> L-Serine + Orthophosphate (R00582, EC 3.1.3.3). Catalysed by phosphoserine phosphatase: Bcav_2319.

Further reactions
Glycine => L-Serine. 5,10-Methylenetetrahydrofolate + Glycine + H2O <=> Tetrahydrofolate + L-Serine (R00945, EC 2.1.2.1). Catalysed by glycine hydroxymethyltransferase: Bcav_2989.
2-Phospho-D-glycerate <=> Phosphoenolpyruvate. 2-Phospho-D-glycerate <=> Phosphoenolpyruvate + H2O (R00658, EC 4.2.1.11). Catalysed by enolase 1/2/3: Bcav_1018, Bcav_1487.
Phosphoenolpyruvate => Oxaloacetate. Orthophosphate + Oxaloacetate <=> H2O + Phosphoenolpyruvate + CO2 (R00345, EC 4.1.1.31). Catalysed by phosphoenolpyruvate carboxylase: Bcav_2735.
Oxaloacetate => (S)-Malate. (S)-Malate + NAD+ <=> Oxaloacetate + NADH + H+ (R00342, EC 1.1.1.37). Catalysed by malate dehydrogenase: Bcav_3006.
5,10-Methylenetetrahydromethanopterin => 5-Methyl-5,6,7,8-tetrahydromethanopterin. 5,10-Methylenetetrahydromethanopterin + Reduced coenzyme F420 <=> 5-Methyl-5,6,7,8-tetrahydromethanopterin + Coenzyme F420 (R04464, EC 1.5.98.2). Catalysed by 5,10-methylenetetrahydromethanopterin reductase: Bcav_1677, Bcav_0157.
Acetate <=> Acetyl phosphate. ATP + Acetate <=> ADP + Acetyl phosphate (R00315, EC 2.7.2.1). Catalysed by acetate kinase: Bcav_3049.
Acetyl phosphate <=> Acetyl-CoA. Acetyl-CoA + Orthophosphate <=> CoA + Acetyl phosphate (R00230, EC 2.3.1.8). Catalysed by phosphate acetyltransferase: Bcav_3048.
Acetate <=> Acetyl-CoA. ATP + Acetate + CoA <=> AMP + Diphosphate + Acetyl-CoA (R00235, EC 6.2.1.1). Catalysed by acetyl-CoA synthetase: Bcav_0611.
Coenzyme F420-0 => Coenzyme F420-1. Coenzyme F420-0 + GTP + L-Glutamate <=> Coenzyme F420-1 + GDP + Orthophosphate (R09399, EC 6.3.2.31). Catalysed by coenzyme F420-0:L-glutamate ligase / coenzyme F420-1:gamma-L-glutamate ligase: Bcav_2586.
Coenzyme F420-1 => Coenzyme F420. Coenzyme F420-1 + GTP + L-Glutamate <=> Coenzyme F420 + GDP + Orthophosphate (R09400, EC 6.3.2.34). Catalysed by coenzyme F420-0:L-glutamate ligase / coenzyme F420-1:gamma-L-glutamate ligase: Bcav_2586.
(2R)-O-Phospho-3-sulfolactate => (2R)-3-Sulfolactate. (2R)-O-Phospho-3-sulfolactate + H2O <=> (2R)-3-Sulfolactate + Orthophosphate (R05789, EC 3.1.3.71). Catalysed by 2-phosphosulfolactate phosphatase: Bcav_1964.
(2R)-3-Sulfolactate => 3-Sulfopyruvate. (2R)-3-Sulfolactate + NAD+ <=> 3-Sulfopyruvate + NADH + H+ (R07136, EC 1.1.1.37). Catalysed by malate dehydrogenase: Bcav_3006.
Glycerone phosphate <=> D-Fructose 1,6-bisphosphate. D-Fructose 1,6-bisphosphate <=> Glycerone phosphate + D-Glyceraldehyde 3-phosphate (R01068, EC 4.1.2.13). Catalysed by fructose-bisphosphate aldolase, class II: Bcav_3640, Bcav_3536.
L-Serine => 5,10-Methylenetetrahydromethanopterin. L-Serine + 5,6,7,8-Tetrahydromethanopterin <=> 5,10-Methylenetetrahydromethanopterin + Glycine + H2O (R09099, EC 2.1.2.1). Catalysed by glycine hydroxymethyltransferase: Bcav_2989.
2-Phospho-D-glycerate <=> 3-Phospho-D-glycerate (R01518, EC 5.4.2.11). Catalysed by 2,3-bisphosphoglycerate-dependent phosphoglycerate mutase: Bcav_0732, Bcav_3664.
Pyruvate => Phosphoenolpyruvate. ATP + Pyruvate + H2O <=> AMP + Phosphoenolpyruvate + Orthophosphate (R00199, EC 2.7.9.2). Catalysed by pyruvate, water dikinase: Bcav_0076.

Compounds on the reference map, across all species
CO2; Pyruvate; Acetyl-CoA; Acetate; Oxaloacetate; Glycine; Glyoxylate; Formate; L-Serine; Formaldehyde; Phosphoenolpyruvate; L-Tyrosine; D-Fructose 6-phosphate; Tetrahydrofolate; Glycerone phosphate; D-Glyceraldehyde 3-phosphate; Methanol; 5,10-Methylenetetrahydrofolate; (S)-Malate; Hydroxypyruvate; Glycerone; 3-Phospho-D-glycerate; D-Ribulose 5-phosphate; Methylamine; Acetyl phosphate; D-Xylulose 5-phosphate; CO; D-Glycerate; 2-Oxoadipate; D-Fructose 1,6-bisphosphate; Tyramine; Dimethylamine; Trimethylamine; Sulfoacetaldehyde; 2-Phospho-D-glycerate; Methanofuran; Coenzyme F420; Formylmethanofuran; O-Phospho-L-serine; S-Formylglutathione; N-Methyl-L-glutamate; Reduced coenzyme F420; Trimethylamine N-oxide; 5,6,7,8-Tetrahydromethanopterin; 5-Formyl-5,6,7,8-tetrahydromethanopterin; Methane; 3-Phosphonooxypyruvate; Coenzyme M; 2-(Methylthio)ethanesulfonate; 5,10-Methenyltetrahydromethanopterin; L-Malyl-CoA; 5,10-Methylenetetrahydromethanopterin; 5-Methyl-5,6,7,8-tetrahydromethanopterin; Coenzyme B; 5-Amino-6-(1-D-ribitylamino)uracil; Coenzyme M 7-mercaptoheptanoylthreonine-phosphate heterodisulfide; 3-Sulfopyruvate; D-arabino-Hex-3-ulose 6-phosphate; (2R)-O-Phospho-3-sulfolactate; (2R)-3-Sulfolactate; S-(Hydroxymethyl)glutathione; (R)-(Homo)2-citrate; 2-Oxopimelate; 2-Oxosuberate; 7-Oxoheptanoic acid; 7-Mercaptoheptanoic acid; 7-Mercaptoheptanoylthreonine; (-)-threo-Iso(homo)2-citrate; (R)-(Homo)3-citrate; (-)-threo-Iso(homo)3-citrate; 5-Methyl-H4SPT; Tetrahydrosarcinapterin; Coenzyme F420-3; Coenzyme F420-1; Coenzyme F420-0; 7,8-Didemethyl-8-hydroxy-5-deazariboflavin; (2S)-Lactyl-2-diphospho-5'-guanosine; (2S)-2-Phospholactate; cis-(Homo)2-aconitate; cis-(Homo)3-aconitate; gamma-Glutamyltyramine; (5-Formylfuran-3-yl)methyl phosphate; [5-(Aminomethyl)furan-3-yl]methyl phosphate; [5-(Aminomethyl)furan-3-yl]methyl diphosphate; (4-{4-[2-(gamma-L-Glutamylamino)ethyl]phenoxymethyl}furan-2-yl)methanamine; 5-Amino-5-(4-hydroxybenzyl)-6-(D-ribitylimino)-5,6-dihydrouracil; Dehydro coenzyme F420-0; Enolpyruvoyl-2-diphospho-5'-guanosine

Name of this pathway: Methane metabolism - Beutenbergia cavernae
KEGG pathway bcv00680
Class: Metabolism > Energy metabolism

Methane is metabolized principally by methanotrophs and methanogens in the global carbon cycle. Methanotrophs consume methane as the only source of carbon, while methanogens produce methane as a metabolic byproduct. Methylotrophs, which are microorganisms that can obtain energy for growth by oxidizing one-carbon compounds, such as methanol and methane, are situated between methanotrophs and methanogens. Methanogens can obtain energy for growth by converting a limited number of substrates to methane under anaerobic conditions. Three types of methanogenic pathways are known: CO2 to methane, methanol to methane, and acetate to methane. Methanogens use 2-mercaptoethanesulfonate (CoM; coenzyme M) as the terminal methyl carrier in methanogenesis and have four enzymes for CoM biosynthesis. Coenzyme B-Coenzyme M heterodisulfide reductase (Hdr), requiring for the final reaction steps of methanogenic pathway, is divided into two types: cytoplasmic HdrABC in most methanogens and membrane-bound HdrED in Methanosarcina species. In methanotrophs and methyltrophs methane is oxidized to form formaldehyde, which is at the diverging point for further oxidation to CO2 for energy source and assimilation for biosynthesis. There are three pathways that convert formaldehyde to C2 or C3 compounds: serine pathway, ribulose monophosphate pathway, and xylulose monophosphate pathway. The first two pathways are found in prokaryotes and the third is found in yeast. As a special case of methylotrophs, various amines can be used as carbon sources in trimethylamine metabolism.

Modules complete in this genome
Serine biosynthesis, glycerate-3P => serine (M00020)

Related pathways
Glycolysis / Gluconeogenesis; Pentose phosphate pathway; Glycine, serine and threonine metabolism; Lysine biosynthesis; Glyoxylate and dicarboxylate metabolism; Other carbon fixation pathways; Riboflavin metabolism; Folate biosynthesis; Nitrogen metabolism; Sulfur metabolism
